D-ribose degradation in Methylobacterium terricola

Class: Carbohydrate metabolism. Proteins placed by automatic annotation (unreviewed entries).

Sub-pathway: D-ribose 5-phosphate from beta-D-ribopyranose
Step 2 of 2: ribokinase (EC 2.7.1.15). Genes: rbsK (FF100_25055, A0A5C4LCF3), rbsK (FF100_06215, A0A5C4LRK8)
  D-ribose + ATP = D-ribose 5-phosphate + ADP + H(+) [RHEA:13697]
